Organism: Chlamydomonas reinhardtii
Source: MapMan bin assignment (MapMan 3, JGI v5.5)

Subgroup 1 (2):
- CHLRE_06g262900v5 (uncharacterized protein)
- CHLRE_12g553250v5 (uncharacterized protein)

MapMan bin: glycolysis > plastid branch > phosphofructokinase (PFK);glycolysis > cytosolic branch
Parent bin: glycolysis > plastid branch > phosphofructokinase (PFK);glycolysis
Child terms with annotated genes: glycolysis > plastid branch > phosphofructokinase (PFK);glycolysis > cytosolic branch > phosphofructokinase (PFK) (2)
